Pectin degradation in Mucilaginibacter gracilis

Class: Glycan metabolism. Proteins placed by automatic annotation (unreviewed entries).

Sub-pathway: 2-dehydro-3-deoxy-D-gluconate from pectin
Step 1 of 5: pectinesterase (EC 3.1.1.11). Genes: BDD43_1623 (A0A495IXQ1), BDD43_1621 (A0A495IZM2)
  [(1->4)-alpha-D-galacturonosyl methyl ester](n) + n H2O = [(1->4)-alpha-D-galacturonosyl](n) + n methanol + n H(+) [RHEA:22380]
Step 4 of 5: 5-dehydro-4-deoxy-D-glucuronate isomerase (EC 5.3.1.17). Genes: kduI (BDD43_1057, A0A495IYM1)
  5-dehydro-4-deoxy-D-glucuronate = 3-deoxy-D-glycero-2,5-hexodiulosonate [RHEA:23896]
